Regulon: Bradi1g38730 targets
Species: Brachypodium distachyon
Database: PlantRegMap
Method: promoter motif matches that lie in conserved elements or pass the FunTFBS conservation filter

Targets with a functional binding site (FunTFBS) (6):
Bradi4g33288, Bradi1g63685, Bradi2g06627, Bradi5g22961, Bradi2g57567, Bradi1g19903

Targets with a motif in a conserved element (46):
Bradi1g17380, Bradi1g17506, Bradi1g24461, Bradi1g31870, Bradi1g42900, Bradi1g49997, Bradi1g51637, Bradi1g52000, Bradi1g56990, Bradi1g59771, Bradi1g64030, Bradi1g65610, Bradi1g68390, Bradi1g69720, Bradi1g69725, Bradi2g11040, Bradi2g27170, Bradi2g38124, Bradi2g38130, Bradi2g43367, Bradi2g51830, Bradi2g54955, Bradi2g54957, Bradi2g59083, Bradi3g02786,
Bradi3g07670, Bradi3g12470, Bradi3g16480, Bradi3g30457, Bradi3g32310, Bradi3g35990, Bradi3g36544, Bradi3g39886, Bradi3g40679, Bradi3g41310, Bradi3g43730, Bradi3g46805, Bradi3g52390, Bradi4g00980, Bradi4g34900, Bradi4g37996, Bradi5g00676, Bradi5g12375, Bradi5g17187, Bradi5g19320, Bradi5g26340
